Pathway: Taurine and hypotaurine metabolism - Pseudomonas hamedanensis
KEGG pathway phv00430
Organism: Pseudomonas hamedanensis (Prokaryotes > Bacteria > other Gammaproteobacteria > Pseudomonas)
The steps and any description are KEGG's general ones. This genome's genes are matched to them by orthology.
Only part of this genome's gene assignments is listed here.
Class: Metabolism > Metabolism of other amino acids

## Reactions
* Acetyl-CoA <=> Acetyl phosphate. Acetyl-CoA + Orthophosphate <=> CoA + Acetyl phosphate (R00230, EC 2.3.1.8). Catalysed by phosphate acetyltransferase: pta (HU739_013090).
* L-Glutamate => 2-Oxoglutarate. L-Glutamate + NAD+ + H2O <=> 2-Oxoglutarate + Ammonia + NADH + H+ (R00243, EC 1.4.1.2). Catalysed by glutamate dehydrogenase: HU739_005595.
* Taurine => 5-L-Glutamyl-taurine. (5-L-Glutamyl)-peptide + Taurine <=> Peptide + 5-L-Glutamyl-taurine (R01687, EC 2.3.2.2). Catalysed by gamma-glutamyltranspeptidase / glutathione hydrolase: ggt (HU739_001640), ggt (HU739_024490).
* Taurine => Aminoacetaldehyde + Sulfite. Taurine + 2-Oxoglutarate + Oxygen <=> Sulfite + Aminoacetaldehyde + Succinate + CO2 (R05320, EC 1.14.11.17). Catalysed by taurine dioxygenase: tauD (HU739_016870).
